Organism: Malaciobacter molluscorum LMG 25693. Proteins placed by automatic annotation (unreviewed entries).

Sub-pathway: D-glyceraldehyde 3-phosphate and glycerone phosphate from D-glucose
Step 2 of 4: glucose-6-phosphate isomerase (EC 5.3.1.9). Genes: pgi (CPU12_11620, A0A2G1DFF8)
  alpha-D-glucose 6-phosphate = beta-D-fructose 6-phosphate [RHEA:11816]
Step 4 of 4: fructose-bisphosphate aldolase (EC 4.1.2.13). Genes: CPU12_02845 (A0A2G1DJZ9)
  beta-D-fructose 1,6-bisphosphate = D-glyceraldehyde 3-phosphate + dihydroxyacetone phosphate [RHEA:14729]

Sub-pathway: D-glyceraldehyde 3-phosphate from glycerone phosphate
Step 1 of 1: triose-phosphate isomerase (EC 5.3.1.1). Genes: tpiA (CPU12_11995, A0A2G1DF48)
  D-glyceraldehyde 3-phosphate = dihydroxyacetone phosphate [RHEA:18585]

Sub-pathway: pyruvate from D-glyceraldehyde 3-phosphate
Step 2 of 5: phosphoglycerate kinase (EC 2.7.2.3). Genes: pgk (CPU12_12000, A0A2G1DF75)
  (2R)-3-phosphoglycerate + ATP = (2R)-3-phospho-glyceroyl phosphate + ADP [RHEA:14801]
Step 3 of 5: phosphoglycerate mutase (2,3-diphosphoglycerate-dependent) (EC 5.4.2.11); phosphoglycerate mutase (2,3-diphosphoglycerate-independent) (EC 5.4.2.12). Genes: gpmI (CPU12_12465, A0A2G1DF24)
  (2R)-2-phosphoglycerate = (2R)-3-phosphoglycerate [RHEA:15901]
Step 4 of 5: phosphopyruvate hydratase (EC 4.2.1.11). Genes: eno (CPU12_11285, A0A2G1DFQ1)
  (2R)-2-phosphoglycerate = phosphoenolpyruvate + H2O [RHEA:10164]
Step 5 of 5: pyruvate kinase (EC 2.7.1.40). Genes: pyk (CPU12_08460, A0A2G1DH03)
  pyruvate + ATP = phosphoenolpyruvate + ADP + H(+) [RHEA:18157]

Pathway: glycolysis (carbohydrate degradation) in Malaciobacter molluscorum LMG 25693.
